L-histidine biosynthesis in Liquorilactobacillus hordei DSM 19519

Class: Amino-acid biosynthesis. Proteins placed by automatic annotation (unreviewed entries).

Sub-pathway: L-histidine from 5-phospho-alpha-D-ribose 1-diphosphate
Step 1 of 9: ATP phosphoribosyltransferase (EC 2.4.2.17). Genes: hisG (FC92_GL001757, A0A0R1M856)
  1-(5-phospho-beta-D-ribosyl)-ATP + diphosphate = 5-phospho-alpha-D-ribose 1-diphosphate + ATP [RHEA:18473]
Step 2 of 9: phosphoribosyl-ATP diphosphatase (EC 3.6.1.31). Genes: hisE (FC92_GL001764, A0A0R1MJR2)
  1-(5-phospho-beta-D-ribosyl)-ATP + H2O = 1-(5-phospho-beta-D-ribosyl)-5'-AMP + diphosphate + H(+) [RHEA:22828]
Step 3 of 9: phosphoribosyl-AMP cyclohydrolase (EC 3.5.4.19); phosphoribosyl-ATP diphosphatase (EC 3.6.1.31). Genes: hisI (FC92_GL001763, A0A0R1M7G1)
  1-(5-phospho-beta-D-ribosyl)-5'-AMP + H2O = 1-(5-phospho-beta-D-ribosyl)-5-[(5-phospho-beta-D-ribosylamino)methylideneamino]imidazole-4-carboxamide [RHEA:20049]
  1-(5-phospho-beta-D-ribosyl)-ATP + H2O = 1-(5-phospho-beta-D-ribosyl)-5'-AMP + diphosphate + H(+) [RHEA:22828]
Step 4 of 9: 1-(5-phosphoribosyl)-5-[(5-phosphoribosylamino)methylideneamino]imidazole-4-carboxamide isomerase (EC 5.3.1.16). Genes: hisA (FC92_GL001761, A0A0R1MFM5)
  1-(5-phospho-beta-D-ribosyl)-5-[(5-phospho-beta-D-ribosylamino)methylideneamino]imidazole-4-carboxamide = 5-[(5-phospho-1-deoxy-D-ribulos-1-ylimino)methylamino]-1-(5-phospho-beta-D-ribosyl)imidazole-4-carboxamide [RHEA:15469]
Step 5 of 9: imidazole glycerol-phosphate synthase (EC 4.3.2.10). Genes: hisF (FC92_GL001762, A0A0R1M7P6)
  5-[(5-phospho-1-deoxy-D-ribulos-1-ylimino)methylamino]-1-(5-phospho-beta-D-ribosyl)imidazole-4-carboxamide + L-glutamine = D-erythro-1-(imidazol-4-yl)glycerol 3-phosphate + 5-amino-1-(5-phospho-beta-D-ribosyl)imidazole-4-carboxamide + L-glutamate + H(+) [RHEA:24793]
Step 5 of 9: imidazole glycerol-phosphate synthase (EC 4.3.2.10); glutaminase (EC 3.5.1.2). Genes: hisH (FC92_GL001760, A0A0R1ME20)
  5-[(5-phospho-1-deoxy-D-ribulos-1-ylimino)methylamino]-1-(5-phospho-beta-D-ribosyl)imidazole-4-carboxamide + L-glutamine = D-erythro-1-(imidazol-4-yl)glycerol 3-phosphate + 5-amino-1-(5-phospho-beta-D-ribosyl)imidazole-4-carboxamide + L-glutamate + H(+) [RHEA:24793]
  L-glutamine + H2O = L-glutamate + NH4(+) [RHEA:15889]
Step 6 of 9: imidazoleglycerol-phosphate dehydratase (EC 4.2.1.19). Genes: hisB (FC92_GL001759, A0A0R1MI70)
  D-erythro-1-(imidazol-4-yl)glycerol 3-phosphate = 3-(imidazol-4-yl)-2-oxopropyl phosphate + H2O [RHEA:11040]
Step 7 of 9: histidinol-phosphate transaminase (EC 2.6.1.9). Genes: hisC (FC92_GL001765, A0A0R1M883), hisC (FC92_GL002009, A0A0R1MHA9)
  L-histidinol phosphate + 2-oxoglutarate = 3-(imidazol-4-yl)-2-oxopropyl phosphate + L-glutamate [RHEA:23744]
Step 8 of 9: histidinol-phosphatase (EC 3.1.3.15). Genes: FC92_GL001755 (A0A0R1M7J1), FC92_GL000654 (A0A0R1MV30)
  L-histidinol phosphate + H2O = L-histidinol + phosphate [RHEA:14465]
Step 9 of 9: histidinol dehydrogenase (EC 1.1.1.23). Genes: hisD (FC92_GL001758, A0A0R1MG28)
  L-histidinol + 2 NAD(+) + H2O = L-histidine + 2 NADH + 3 H(+) [RHEA:20641]

Not placed at a step:
Other members. Genes: hisZ (FC92_GL001756, A0A0R1M7G5)
